Organism: Streptococcus thermophilus JIM 8232, genome GCF_000253395.1 (Bacilli); 5 of 13 orthologous groups of one pathway present.

- PanE, Ketopantoate reductase (COG1893; EC 1.1.1.169): STH8232_RS00640 (WP_014621038.1, 318 aa)
  (R)-pantoate + NADP(+) = 2-dehydropantoate + NADPH + H(+)
- CoaA, Pantothenate kinase (COG1072; EC 2.7.1.33): STH8232_RS04390 (WP_002950487.1, 306 aa)
  (R)-pantothenate + ATP = (R)-4'-phosphopantothenate + ADP + H(+)
- CoaBC, Phosphopantothenoylcysteine synthetase (COG0452; EC 4.1.1.36;EC 6.3.2.5): STH8232_RS03050 (WP_014621303.1, 184 aa), STH8232_RS04295 (WP_014608202.1, 181 aa), STH8232_RS04300 (WP_002948206.1, 227 aa)
  N-[(R)-4-phosphopantothenoyl]-L-cysteine + H(+) = (R)-4'-phosphopantetheine + CO2; (R)-4'-phosphopantothenate + L-cysteine + CTP = N-[(R)-4-phosphopantothenoyl]-L-cysteine + CMP + diphosphate + H(+)
- CoaD, Phosphopantetheine adenylyltransferase (COG0669; EC 2.7.7.3): STH8232_RS08180 (WP_014621910.1, 165 aa)
  (R)-4'-phosphopantetheine + ATP + H(+) = 3'-dephospho-CoA + diphosphate
- CoaE, Dephospho-CoA kinase (COG0237; EC 2.7.1.24): STH8232_RS03570 (WP_014621355.1, 197 aa)
  3'-dephospho-CoA + ATP = ADP + CoA + H(+)
Not found in this genome: PanB (COG0413), PanD (COG0853), GadA (COG0076), PanC (COG0414), aPPS (COG1701), PanK (COG5146), PoK (COG1829), CAB4 (COG1019)

Pathway or system: Pantothenate/CoA biosynthesis.
